MapMan bin: Phytohormone action > salicylic acid > biosynthesis > isochorismate synthase
Species: Cardamine hirsuta
Database: MapMan bin assignment (PLAZA 5.0)
Identifier: 11.8.1.1
Parent bin: Phytohormone action > salicylic acid > biosynthesis

Genes assigned to this bin (2):
- CARHR019520
- CARHR068010
